Nucleotide Salvage Pathway in Lactobacillus fabifermentans DSM 21115
Subsystem of EMBL GEMs Lactobacillus fabifermentans DSM 21115, a genome-scale metabolic model of Lactobacillus fabifermentans DSM 21115. It holds 79 reactions and 42 genes.
The model file names no subsystems; reactions are grouped by the subsystem or pathway that their identifiers have in BiGG, VMH, KEGG or MetaCyc, so a group may be only a fragment of its pathway.

reaction | equation | compartment | EC | gene rule | PMID
2',3'-cyclic-nucleotide phosphodiesterase (UMP) (periplasm) | 2',3'-Cyclic UMP + H2O → 3'-UMP + H+ | periplasm | 3.1.4.16 | WP_024625724.1 | -
3'-nucleotidase (UMP) (periplasm) | 3'-UMP + H2O → Phosphate + Uridine | periplasm | 3.1.3.6 | WP_024625724.1 | -
2',3'-cyclic-nucleotide phosphodiesterase (CMP) (periplasm) | 2',3'-Cyclic CMP + H2O → 3'-cmp + H+ | periplasm | 3.1.4.16 | WP_024625724.1 | -
3'-nucleotidase (CMP) (periplasm) | 3'-cmp + H2O → Cytidine + Phosphate | periplasm | 3.1.3.6 | WP_024625724.1 | -
2',3'-cyclic-nucleotide phosphodiesterase (AMP) (periplasm) | 2',3'-Cyclic AMP + H2O → 3'-AMP + H+ | periplasm | 3.1.4.16 | WP_024625724.1 | -
3'-nucleotidase (AMP) (periplasm) | 3'-AMP + H2O → Adenosine + Phosphate | periplasm | 3.1.3.6 | WP_024625724.1 | -
Adenylate kinase | AMP + ATP ⇌ 2 ADP | cytosol | 2.7.4.3 | WP_024624510.1 | -
ADPribose diphosphatase | ADPribose + H2O → AMP + 2 H+ + Alpha-D-Ribose 5-phosphate | cytosol | 3.6.1.13 | WP_024623685.1 or WP_024624859.1 or WP_024625012.1 or WP_024625891.1 | -
ATP amine hydrolysis (spontaneous) | ATP + H+ + H2O → ITP + Ammonium | cytosol | 3.5.4.18 | none (spontaneous) | -
Nucleoside-triphosphatase (ITP) | H2O + ITP → H+ + IDP + Phosphate | cytosol | 3.6.1.5 | WP_024625600.1 | -
Nucleoside triphosphate pyrophosphorylase (itp) | H2O + ITP → H+ + IMP + Diphosphate | cytosol | 3.6.1.8 | WP_024623837.1 | -
Cytosine deaminase | Cytosine + H+ + H2O → Ammonium + Uracil | cytosol | 3.5.4.1 | WP_024624592.1 | -
Deoxyuridine phosphorylase | Deoxyuridine + Phosphate ⇌ 2-Deoxy-D-ribose 1-phosphate + Uracil | cytosol | 2.4.2.4 | - | -
Purine-nucleoside phosphorylase (Deoxyadenosine) | Deoxyadenosine + Phosphate ⇌ 2-Deoxy-D-ribose 1-phosphate + Adenine | cytosol | 2.4.2.1 | - | -
Purine-nucleoside phosphorylase (Deoxyguanosine) | Deoxyguanosine + Phosphate ⇌ 2-Deoxy-D-ribose 1-phosphate + Guanine | cytosol | 2.4.2.4 | - | -
Guanine phosphoribosyltransferase | Guanine + 5-Phospho-alpha-D-ribose 1-diphosphate → GMP + Diphosphate | cytosol | 2.4.2.8 | WP_024624451.1 or WP_024624636.1 or WP_024625768.1 | -
Guanylate kinase (GMP:ATP) | ATP + GMP ⇌ ADP + GDP | cytosol | 2.7.4.8 | WP_024625592.1 or WP_024626111.1 | -
5'-nucleotidase (GMP) | GMP + H2O → Guanosine + Phosphate | cytosol | 3.1.3.5 | WP_024625724.1 | -
Purine-nucleoside phosphorylase (Guanosine) | Guanosine + Phosphate ⇌ Guanine + Alpha-D-Ribose 1-phosphate | cytosol | 2.4.2.15 | - | -
Adenine deaminase | Adenine + H+ + H2O → Hypoxanthine + Ammonium | cytosol | 3.5.4.2 | WP_024625943.1 | -
Hypoxanthine phosphoribosyltransferase (Hypoxanthine) | Hypoxanthine + 5-Phospho-alpha-D-ribose 1-diphosphate → IMP + Diphosphate | cytosol | 2.4.2.8 | WP_024625768.1 | -
Adenine phosphoribosyltransferase | Adenine + 5-Phospho-alpha-D-ribose 1-diphosphate → AMP + Diphosphate | cytosol | 2.4.2.8 | WP_024623948.1 or WP_024624451.1 or WP_024624636.1 | -
Uracil phosphoribosyltransferase | 5-Phospho-alpha-D-ribose 1-diphosphate + Uracil → Diphosphate + UMP | cytosol | 2.4.2.9 | WP_024623577.1 or WP_024624988.1 or WP_024625217.1 | -
5'-nucleotidase (UMP) | H2O + UMP → Phosphate + Uridine | cytosol | 3.1.3.5 | WP_024625511.1 or WP_024625724.1 | -
Uridine kinase  ATPUridine | ATP + Uridine → ADP + H+ + UMP | cytosol | 2.7.1.48 | WP_024625548.1 | -
UMP kinase | ATP + UMP ⇌ ADP + UDP | cytosol | 2.7.4.4 | WP_024625165.1 or WP_024625325.1 | -
Uridine kinase (GTP:Uridine) | GTP + Uridine → GDP + H+ + UMP | cytosol | 2.7.1.48 | WP_024625548.1 | -
Cytidylate kinase (CMP) | ATP + CMP ⇌ ADP + CDP | cytosol | 2.7.4.25 | WP_024625165.1 | -
Nucleoside-diphosphate kinase (ATP:CDP) | ATP + CDP ⇌ ADP + CTP | cytosol | 2.7.4.6 | WP_024623820.1 | -
Nucleoside-triphosphatase (CTP) | CTP + H2O → CDP + H+ + Phosphate | cytosol | 3.6.1.5 | WP_024625600.1 | -
Ribonucleoside-diphosphate reductase (CDP) | CDP + Reduced thioredoxin → DCDP + H2O + Oxidized thioredoxin | cytosol | 1.17.4.1 | WP_024625116.1 or (WP_024624595.1 and WP_029778938.1) | -
Cytidylate kinase (dCMP) | ATP + DCMP ⇌ ADP + DCDP | cytosol | 2.7.4.25 | WP_024625165.1 | -
Nucleoside-diphosphate kinase (ATP:dCDP) | ATP + DCDP ⇌ ADP + DCTP | cytosol | 2.7.4.6 | WP_024623820.1 | -
Nucleoside triphosphate pyrophosphorylase (dctp) | DCTP + H2O → DCMP + H+ + Diphosphate | cytosol | 3.6.1.65 | WP_024626110.1 | -
5'-nucleotidase (dCMP) | DCMP + H2O → Deoxycytidine + Phosphate | cytosol | 3.1.3.89 | WP_024625724.1 | -
Deoxycytidine deaminase | Deoxycytidine + H+ + H2O → Deoxyuridine + Ammonium | cytosol | 3.5.4.5 | - | -
Deoxyuridine kinase (ATP:Deoxyuridine) | ATP + Deoxyuridine → ADP + DUMP + H+ | cytosol | 2.7.1.21 | WP_024625212.1 | -
5'-nucleotidase (dUMP) | DUMP + H2O → Deoxyuridine + Phosphate | cytosol | 3.1.3.89 | WP_024625511.1 or WP_024625724.1 | -
Thymidylate synthase | DUMP + 5,10-Methylenetetrahydrofolate → 7,8-Dihydrofolate + DTMP | cytosol | 2.1.1.45 | WP_024625177.1 | -
DTMP kinase | ATP + DTMP ⇌ ADP + DTDP | cytosol | 2.7.4.9 | WP_024624587.1 | -
Nucleoside-diphosphate kinase (ATP:dTDP) | ATP + DTDP ⇌ ADP + DTTP | cytosol | 2.7.4.6 | WP_024623820.1 | -
5'-nucleotidase (dTMP) | DTMP + H2O → Phosphate + Thymidine | cytosol | 3.1.3.89 | WP_024625511.1 or WP_024625724.1 | -
Thymidine kinase (ATP:thymidine) | ATP + Thymidine → ADP + DTMP + H+ | cytosol | 2.7.1.21 | WP_024625212.1 | -
Uridylate kinase (dUMP) | ATP + DUMP ⇌ ADP + DUDP | cytosol | 2.7.4.9 | WP_024624587.1 or WP_024625165.1 or WP_024625325.1 | -
Nucleoside-diphosphate kinase (ATP:dUDP) | ATP + DUDP ⇌ ADP + DUTP | cytosol | 2.7.4.6 | WP_024623820.1 | -
DUTP diphosphatase | DUTP + H2O → DUMP + H+ + Diphosphate | cytosol | 3.6.1.23 | WP_024625388.1 | -
Nucleoside triphosphate pyrophosphorylase (ctp) | CTP + H2O → CMP + H+ + Diphosphate | cytosol | 3.6.1.8 | WP_024626110.1 | -
Ribonucleoside triphosphate reductase  CTP | CTP + Reduced thioredoxin → DCTP + H2O + Oxidized thioredoxin | cytosol | 1.17.4.2 | WP_024624938.1 | -
Deoxyadenylate kinase | ATP + DAMP ⇌ ADP + DADP | cytosol | 2.7.4.3 | WP_024624510.1 or WP_024625171.1 | -
Nucleoside-diphosphate kinase (ATP:dADP) | ATP + DADP ⇌ ADP + DATP | cytosol | 2.7.4.6 | WP_024623820.1 | -
GTP amine hydrolysis (spontaneous) | GTP + H+ + H2O → Ammonium + XTP | cytosol | - | none (spontaneous) | -
Nucleoside triphosphate pyrophosphorylase (xtp) | H2O + XTP → H+ + Diphosphate + Xanthosine 5'-phosphate | cytosol | 3.6.1.66 | WP_024623837.1 or WP_024625133.1 | -
5'-nucleotidase (XMP) | H2O + Xanthosine 5'-phosphate → Phosphate + Xanthosine | cytosol | 3.1.3.5 | WP_024625724.1 | -
Xanthosine hydrolase | H2O + Xanthosine → D-Ribose + Xanthine | cytosol | 3.2.2.1 | WP_024624399.1 | -
Xanthine dehydrogenase | H2O + NAD+ + Xanthine → H+ + NADH + Urate | cytosol | 1.17.1.4 | - | -
Xanthine phosphoribosyltransferase | 5-Phospho-alpha-D-ribose 1-diphosphate + Xanthine → Diphosphate + Xanthosine 5'-phosphate | cytosol | 2.4.2.8 | WP_024623948.1 or WP_024624126.1 | -
Inosine hydrolase | H2O + Inosine → Hypoxanthine + D-Ribose | cytosol | 3.2.2.8 | WP_024624399.1 | -
Nucleoside-diphosphate kinase (ATP:GDP) | ATP + GDP ⇌ ADP + GTP | cytosol | 2.7.4.6 | WP_024623820.1 | -
Nucleoside-diphosphate kinase (ATP:UDP) | ATP + UDP ⇌ ADP + UTP | cytosol | 2.7.4.6 | WP_024623820.1 | -
Ribonucleoside triphosphate reductase  UTP | Reduced thioredoxin + UTP → DUTP + H2O + Oxidized thioredoxin | cytosol | 1.17.4.2 | WP_024624938.1 | -
Nicotinate-nucleotide adenylyltransferase | ATP + H+ + Nicotinate D-ribonucleotide ⇌ Deamino-NAD+ + Diphosphate | cytosol | 2.7.7.18 | WP_024626218.1 | -
5'-nucleotidase (CMP) | CMP + H2O → Cytidine + Phosphate | cytosol | 3.1.3.91 | WP_024625724.1 | -
ATP:cytidine 5'-phosphotransferase | ATP + Cytidine → ADP + CMP + H+ | cytosol | 2.7.1.48 | WP_024625548.1 | -
Cytidine kinase (GTP) | Cytidine + GTP → CMP + GDP + H+ | cytosol | 2.7.1.48 | WP_024625548.1 | -
5'-nucleotidase (dAMP) | DAMP + H2O → Deoxyadenosine + Phosphate | cytosol | 3.1.3.89 | WP_024625724.1 | -
5'-nucleotidase (AMP) | AMP + H2O → Adenosine + Phosphate | cytosol | 3.1.3.5 | WP_024625724.1 | -
Adenosine kinase | Adenosine + ATP → ADP + AMP + H+ | cytosol | 2.7.1.74 | WP_024626299.1 | -
Nucleoside-triphosphatase (GTP) | GTP + H2O → GDP + H+ + Phosphate | cytosol | 3.6.5.6 | WP_024625600.1 | -
Nucleoside triphosphate pyrophosphorylase (gtp) | GTP + H2O → GMP + H+ + Diphosphate | cytosol | 3.6.1.8 | WP_024623673.1 | -
3',5'-cyclic-nucleotide phosphodiesterase | CAMP + H2O → AMP + H+ | cytosol | 3.1.4.53 | WP_024623620.1 or WP_024624555.1 | -
Ribonucleoside-diphosphate reductase (ADP) | ADP + Reduced thioredoxin → DADP + H2O + Oxidized thioredoxin | cytosol | 1.17.4.1 | WP_024625116.1 | -
Ribonucleoside-diphosphate reductase (GDP) | GDP + Reduced thioredoxin → DGDP + H2O + Oxidized thioredoxin | cytosol | 1.17.4.1 | WP_024625116.1 or (WP_024624595.1 and WP_029778938.1) | -
Deoxyguanylate kinase (dGMP:ATP) | ATP + DGMP ⇌ ADP + DGDP | cytosol | 2.7.4.8 | WP_024625592.1 or WP_024626111.1 | -
Nucleoside-diphosphate kinase (ATP:dGDP) | ATP + DGDP ⇌ ADP + DGTP | cytosol | 2.7.4.6 | WP_024623820.1 | -
Nucleoside triphosphate pyrophosphorylase (dgtp) | DGTP + H2O → DGMP + H+ + Diphosphate | cytosol | 3.6.1.19 | WP_024623673.1 | -
5'-nucleotidase (dGMP) | DGMP + H2O → Deoxyguanosine + Phosphate | cytosol | 3.1.3.89 | WP_024625724.1 | -
Ribonucleoside-diphosphate reductase (UDP) | Reduced thioredoxin + UDP → DUDP + H2O + Oxidized thioredoxin | cytosol | 1.17.4.1 | WP_024625116.1 | -
Ribonucleoside triphosphate reductase  ATP | ATP + Reduced thioredoxin → DATP + H2O + Oxidized thioredoxin | cytosol | 1.17.4.2 | WP_024624938.1 | -
Ribonucleoside triphosphate reductase  GTP | GTP + Reduced thioredoxin → DGTP + H2O + Oxidized thioredoxin | cytosol | 1.17.4.2 | WP_024624938.1 | -

Genes: WP_024625724.1, WP_024625943.1, WP_024624510.1, WP_024626299.1, WP_024623685.1, WP_024624859.1, WP_024625012.1, WP_024625891.1, WP_024623948.1, WP_024624451.1, WP_024624636.1, WP_024624592.1, WP_024625548.1, WP_024625165.1, WP_024625171.1, WP_024625592.1, WP_024626111.1, WP_024624587.1, WP_024625212.1, WP_024625388.1, WP_024625768.1, WP_024624399.1, WP_024623820.1, WP_024626218.1, WP_024625511.1, WP_024625600.1, WP_024623673.1, WP_024623837.1, WP_024625133.1, WP_024626110.1, WP_024623620.1, WP_024624555.1, WP_024625116.1, WP_024624595.1, WP_029778938.1, WP_024624938.1, WP_024625177.1, WP_024625325.1, WP_024623577.1, WP_024624988.1, WP_024625217.1, WP_024624126.1